Gluconeogenesis in Enterococcus faecalis V583

Class: Carbohydrate biosynthesis. Proteins placed by automatic annotation (unreviewed entries).

Member: L-serine ammonia-lyase (EC 4.3.1.17). Genes: sdhB-2 (EF_2721, Q830Q3), sdhB-1 (EF_0098, Q839R0)
  L-serine = pyruvate + NH4(+) [RHEA:19169]
